Carbohydrate-active enzymes of one genome, by CAZy family (locus or protein name [GenBank protein]).
Glycoside Hydrolases (GH) in 39 proteins; GlycosylTransferases (GT) in 35 proteins; Polysaccharide Lyases (PL) in 2 proteins; Carbohydrate Esterases (CE) in 11 proteins; Carbohydrate-Binding Modules (CBM) in 14 proteins

GH1 (7): BSL056_01325 [APJ09687.1]; BSL056_19730 [APJ13048.1]; BSL056_19830 [APJ13064.1]; BSL056_19290 [APJ12967.1]; BSL056_11780 [APJ11599.1]; BSL056_19410 [APJ12990.1]; BSL056_09855 [APJ11242.1]
GH3 (1): BSL056_01010 [APJ09632.1]
GH4 (4): BSL056_03480 [APJ10069.1]; BSL056_03450 [APJ10063.1]; BSL056_19105 [APJ12932.1]; BSL056_09900 [APJ11250.1]
GH5 (1): BSL056_08100 [APJ10920.1]
GH9+CBM3 (1): BSL056_08085 [APJ10917.1]
GH10 (1): BSL056_08095 [APJ10919.1]
GH11 (1): BSL056_10305 [APJ11326.1]
GH13 (1): BSL056_03820 [APJ10132.1]
GH16 (1): BSL056_02670 [APJ09927.1]
GH23 (3): BSL056_05710 [APJ10472.1]; BSL056_08615 [APJ11016.1]; BSL056_10395 [APJ11342.1]
GH28 (1): BSL056_16710 [APJ12493.1]
GH30 (1): BSL056_09885 [APJ11247.1]
GH32 (1): BSL056_18875 [APJ12890.1]
GH33 (1): BSL056_16670 [APJ12485.1]
GH38 (1): BSL056_01350 [APJ09692.1]
GH42 (1): BSL056_19650 [APJ13033.1]
GH43+CBM6 (1): BSL056_09890 [APJ11248.1]
GH43+CBM91 (1): BSL056_10325 [APJ11330.1]
GH48 (1): BSL056_08090 [APJ10918.1]
GH51 (1): BSL056_14255 [APJ12055.1]
GH53 (1): BSL056_19645 [APJ13032.1]
GH73 (2): BSL056_17880 [APJ12708.1]; BSL056_13960 [APJ12001.1]
GH105 (1): BSL056_15005 [APJ12196.1]
GH126 (1): BSL056_02320 [APJ09865.1]
GHnc (2): BSL056_13460 [APJ11909.1]; BSL056_20470 [APJ13373.1]
GT1 (1): BSL056_17260 [APJ12593.1]
GT2 (14): BSL056_03535 [APJ10080.1]; BSL056_18835 [APJ12883.1]; BSL056_17965 [APJ13317.1]; BSL056_18790 [APJ13329.1]; BSL056_17540 [APJ12644.1]; BSL056_02335 [APJ09868.1]; BSL056_17755 [APJ12685.1]; BSL056_03595 [APJ10091.1]; BSL056_17160 [APJ12576.1]; BSL056_04165 [APJ10198.1]; BSL056_10650 [APJ11390.1]; BSL056_15165 [APJ12227.1]; BSL056_17175 [APJ12579.1]; BSL056_18605 [APJ12842.1]
GT4 (5): BSL056_17750 [APJ13314.1]; BSL056_17180 [APJ12580.1]; BSL056_17170 [APJ12578.1]; BSL056_17780 [APJ12690.1]; BSL056_11070 [APJ11466.1]
GT26 (1): BSL056_17870 [APJ12707.1]
GT28 (1): BSL056_10820 [APJ11420.1]
GT51 (4): BSL056_15910 [APJ12346.1]; BSL056_05080 [APJ10351.1]; BSL056_18555 [APJ12832.1]; BSL056_11005 [APJ11453.1]
GT119 (5): BSL056_18915 [APJ12897.1]; BSL056_07365 [APJ10778.1]; BSL056_15475 [APJ12264.1]; BSL056_07165 [APJ10745.1]; BSL056_15470 [APJ12263.1]
GT122 (1): BSL056_17165 [APJ12577.1]
GTnc (3): BSL056_18760 [APJ12869.1]; BSL056_03530 [APJ10079.1]; BSL056_03540 [APJ10081.1]
PL1 (1): BSL056_19170 [APJ13335.1]
PL9 (1): BSL056_19085 [APJ12928.1]
CE4 (6): BSL056_00965 [APJ09629.1]; BSL056_03925 [APJ10153.1]; BSL056_17225 [APJ12587.1]; BSL056_12715 [APJ11777.1]; BSL056_12775 [APJ11786.1]; BSL056_08165 [APJ10932.1]
CE7 (1): BSL056_01810 [APJ09774.1]
CE8 (1): BSL056_10200 [APJ11306.1]
CE9 (1): BSL056_17440 [APJ12624.1]
CE12 (1): BSL056_04060 [APJ10178.1]
CE14 (1): BSL056_11075 [APJ11467.1]
CBM50 (7): BSL056_13695 [APJ11951.1]; BSL056_06115 [APJ10548.1]; BSL056_11395 [APJ11530.1]; BSL056_06775 [APJ10673.1]; BSL056_15620 [APJ12291.1]; BSL056_13285 [APJ11875.1]; BSL056_11360 [APJ11523.1]
CBM50+CBM50 (2): BSL056_04760 [APJ10292.1]; BSL056_10425 [APJ11347.1]
CBM50+CBM50+CBM50+CBM50 (1): BSL056_10520 [APJ11364.1]
CBM50+CBM50+GH18 (1): BSL056_00125 [APJ09491.1]

This is Bacillus safensis KCTC 12796BP.